Organism: Aspergillus awamori. Proteins placed by automatic annotation (unreviewed entries).

Member: diacylglycerol O-acyltransferase (EC 2.3.1.20). Genes: AAWM_09981 (A0A401L6G7)
  an acyl-CoA + a 1,2-diacyl-sn-glycerol = a triacyl-sn-glycerol + CoA [RHEA:10868]

Pathway: triacylglycerol biosynthesis (glycerolipid metabolism) in Aspergillus awamori.
